Txndc16
Organism: Rattus norvegicus (translated from human by orthology)
Evidence: text mining, prediction, high-throughput screens or automatic expansion of pathway diagrams; not curated as such by hand
Identifier: D3ZQK4

Text-mined or predicted regulation:
Transcription factors without a cited paper, each regulates transcription of Txndc16: A0A8I5ZMQ8, Egr1, Esr1, Ets1, Fos, Foxa1, Hnf4a, Tfap2c, Tp53 [PAZAR, DoRothEA confidence D]; Terf2 [ReMap, DoRothEA confidence D]